Dimethylallyl diphosphate biosynthesis in Ramlibacter tataouinensis TTB310

Class: Isoprenoid biosynthesis. Proteins placed by automatic annotation (unreviewed entries).

Sub-pathway: dimethylallyl diphosphate from (2E)-4-hydroxy-3-methylbutenyl diphosphate
Step 1 of 1: 4-hydroxy-3-methylbut-2-enyl diphosphate reductase (EC 1.17.7.4). Genes: ispH (Rta_30310, F5XW37)
  dimethylallyl diphosphate + 2 oxidized [2Fe-2S]-[ferredoxin] + H2O = (2E)-4-hydroxy-3-methylbut-2-enyl diphosphate + 2 reduced [2Fe-2S]-[ferredoxin] + 2 H(+) [RHEA:24825]
  isopentenyl diphosphate + 2 oxidized [2Fe-2S]-[ferredoxin] + H2O = (2E)-4-hydroxy-3-methylbut-2-enyl diphosphate + 2 reduced [2Fe-2S]-[ferredoxin] + 2 H(+) [RHEA:24488]
